Coenzyme F420 biosynthesis in Micromonospora deserti

Class: Cofactor biosynthesis. Proteins placed by automatic annotation (unreviewed entries).

Member: phosphoenolpyruvate guanylyltransferase (EC 2.7.7.105). Genes: cofC (C1I99_12655, A0A2W2CHA6)
  phosphoenolpyruvate + GTP + H(+) = enolpyruvoyl-2-diphospho-5'-guanosine + diphosphate [RHEA:30519]
